A KEGG organism pathway
Organism: Paramixta manurensis (Prokaryotes > Bacteria > Enterobacteria > Paramixta)
The steps and any description are KEGG's general ones. This genome's genes are matched to them by orthology.

Reactions
3-Chloro-2-methyldienelactone => 3-Chloro-2-methylmaleylacetate. 3-Chloro-2-methyldienelactone + H2O <=> 3-Chloro-2-methylmaleylacetate (R09220, EC 3.1.1.45). Catalysed by carboxymethylenebutenolidase: PMPD1_4228.
2-Chloro-5-methyl-cis-dienelactone => 2-Chloro-5-methylmaleylacetate. 2-Chloro-5-methyl-cis-dienelactone + H2O <=> 2-Chloro-5-methylmaleylacetate (R09222, EC 3.1.1.45). Catalysed by carboxymethylenebutenolidase: PMPD1_4228.

Name of this pathway: Toluene degradation - Paramixta manurensis
KEGG pathway pmak00623
Class: Metabolism > Xenobiotics biodegradation and metabolism
